L-homocysteine biosynthesis in Niveispirillum cyanobacteriorum

Class: Amino-acid biosynthesis. Proteins placed by automatic annotation (unreviewed entries).

Sub-pathway: L-homocysteine from S-adenosyl-L-homocysteine
Step 1 of 1: adenosylhomocysteinase (EC 3.13.2.1). Genes: ahcY (C0V82_14785, A0A2K9NDY6)
  S-adenosyl-L-homocysteine + H2O = L-homocysteine + adenosine [RHEA:21708]
